ATP-dependent chromatin remodeling - Ictalurus furcatus (blue catfish)
KEGG pathway ifu03082
Organism: Ictalurus furcatus (blue catfish) (Eukaryotes > Animals > Fishes > Siluriformes)
Genes are placed on KEGG's reference pathway by orthology. The organism may not use every step.
Class: Genetic Information Processing > Chromosome

Genes:
* smarca5 (128606059): SWI/SNF-related matrix-associated actin-dependent regulator of chromatin subfamily A member 5 [K11654; EC 5.6.2.-]
* baz1a (128612260): bromodomain adjacent to zinc finger domain protein 1A isoform X1 [K11655]
* baz1b (128606964): tyrosine-protein kinase BAZ1B isoform X1 [K11658]
* baz2a (128619885): bromodomain adjacent to zinc finger domain protein 2A isoform X1 [K15224]
* 128608932: bromodomain adjacent to zinc finger domain protein 2B isoform X1 [K26167]
* baz2ba (128615678): bromodomain adjacent to zinc finger domain protein 2B isoform X1 [K26167]
* chrac1 (128600560): chromatin accessibility complex protein 1 [K11656]
* pole3 (128603401): DNA polymerase epsilon subunit 3 [K02326; EC 2.7.7.7]
* rsf1b.1 (128619975): remodeling and spacing factor 1 isoform X1 [K11657]
* rsf1a (128606915): remodeling and spacing factor 1 [K11657]
* smarca1 (128603770): probable global transcription activator SNF2L1 isoform X1 [K11727; EC 5.6.2.-]
* 128615388: nucleosome-remodeling factor subunit BPTF-like isoform X1 [K11728]
* bptf (128599112): nucleosome-remodeling factor subunit BPTF isoform X1 [K11728]
* rbbp7 (128614269): histone-binding protein RBBP7 isoform X1 [K10752]
* rbbp4 (128600348): histone-binding protein RBBP4 [K10752]
* bacc1 (128620245): chromatin complexes subunit BAP18 isoform X1 [K23406]
* zgc:92664 (128610050): chromatin complexes subunit BAP18 isoform X1 [K23406]
* 128611697: chromatin remodeling regulator CECR2 isoform X1 [K25830]
* chd3 (128610083): chromodomain-helicase-DNA-binding protein 3 isoform X1 [K11642; EC 5.6.2.-]
* chd4b (128617426): chromodomain-helicase-DNA-binding protein 4 [K11643; EC 5.6.2.-]
* chd4a (128615707): chromodomain-helicase-DNA-binding protein 4a [K11643; EC 5.6.2.-]
* hdac1 (128615423): histone deacetylase 1 isoform X1 [K06067; EC 3.5.1.98]
* mbd2 (128603382): methyl-CpG-binding domain protein 2 [K11590]
* mbd3b (128613455): methyl-CpG-binding domain protein 3b isoform X1 [K11591]
* mbd3a (128624387): methyl-CpG-binding domain protein 3a isoform X1 [K11591]
* mta1 (128613157): metastasis-associated protein MTA1 [K11660]
* mta2 (128609923): metastasis-associated protein MTA2 isoform X1 [K11660]
* mta3 (128616732): metastasis-associated protein MTA3 isoform X1 [K11660]
* gatad2ab (128613666): GATA zinc finger domain containing 2Ab isoform X1 [K23194]
* 128609615: transcriptional repressor p66-beta-like [K23194]
* gatad2b (128600346): transcriptional repressor p66-beta isoform X1 [K23194]
* 128624432: transcriptional repressor p66-alpha isoform X1 [K23194]
* phf6 (128611709): PHD finger protein 6 isoform X1 [K23310]
* 128620163: cyclin-dependent kinase 2-associated protein 1 isoform X1 [K26454]
* cdk2ap2 (128606138): cyclin-dependent kinase 2-associated protein 2 [K26455]
* 128615783: transcription activator BRG1 isoform X1 [K11647; EC 5.6.2.-]
* smarca4a (128599545): SWI/SNF related, matrix associated, actin dependent regulator of chromatin, subfamily a, member 4a isoform X1 [K11647; EC 5.6.2.-]
* smarca2 (128625589): probable global transcription activator SNF2L2 isoform X1 [K11647; EC 5.6.2.-]
* 128622534: SWI/SNF-related matrix-associated actin-dependent regulator of chromatin subfamily B member 1-A isoform X1 [K11648]
* smarcc2 (128614773): SWI/SNF complex subunit SMARCC2 isoform X1 [K11649]
* smarcc1a (128599843): SWI/SNF complex subunit SMARCC1 isoform X1 [K11649]
* smarcc1b (128600622): SWI/SNF complex subunit SMARCC1b isoform X1 [K11649]
* smarcd2 (128617515): SWI/SNF-related matrix-associated actin-dependent regulator of chromatin subfamily D member 2 [K11650]
* smarcd3a (128609562): SWI/SNF-related matrix-associated actin-dependent regulator of chromatin subfamily D member 3 isoform X1 [K11650]
* smarcd3b (128609623): SWI/SNF-related matrix-associated actin-dependent regulator of chromatin subfamily D member 3b isoform X1 [K11650]
* smarcd1 (128625135): SWI/SNF-related matrix-associated actin-dependent regulator of chromatin subfamily D member 1 [K11650]
* smarce1 (128622004): SWI/SNF-related matrix-associated actin-dependent regulator of chromatin subfamily E member 1 isoform X1 [K11651]
* actb2 (128600219): actin, cytoplasmic 2 [K05692]
* actb1 (128601766): actin, cytoplasmic 1 [K05692]
* actl6a (128614839): actin-like protein 6A [K11340]
* bcl7ba (128620044): B-cell CLL/lymphoma 7 protein family member B-A [K25605]
* bcl7bb (128606965): B-cell CLL/lymphoma 7 protein family member B-B [K25605]
* bcl7a (128598963): B-cell CLL/lymphoma 7 protein family member A isoform X1 [K25605]
* ss18 (128610391): protein SSXT isoform X1 [K15623]
* 128619694: calcium-responsive transactivator-like isoform X1 [K15623]
* arid1aa (128612572): AT-rich interactive domain-containing protein 1A isoform X1 [K11653]
* 128612729: AT-rich interactive domain-containing protein 1B-like [K11653]
* arid1ab (128616176): AT-rich interactive domain-containing protein 1A [K11653]
* arid1b (128601205): AT-rich interactive domain-containing protein 1B isoform X1 [K11653]
* 128612355: zinc finger protein DPF3-like isoform X1 [K22198]
* dpf1 (128621695): zinc finger protein neuro-d4 [K22198]
* dpf3 (128600932): zinc finger protein DPF3 isoform X1 [K22198]
* dpf2 (128603221): zinc finger protein ubi-d4 isoform X1 [K13196]
* arid2 (128617691): AT-rich interactive domain-containing protein 2 isoform X1 [K11765]
* pbrm1l (128614712): polybromo 1, like isoform X1 [K11757]
* pbrm1 (128624796): protein polybromo-1 isoform X1 [K11757]
* brd7 (128602849): bromodomain-containing protein 7 isoform X1 [K11723]
* phf10 (128605368): PHD finger protein 10 [K22197]
* brd9 (128599464): bromodomain-containing protein 9 isoform X1 [K22184]
* bicra (128606807): BRD4-interacting chromatin-remodeling complex-associated protein isoform X1 [K25612]
* bicral (128617379): BRD4-interacting chromatin-remodeling complex-associated protein-like [K25613]
* ino80 (128600915): chromatin-remodeling ATPase INO80 isoform X1 [K11665; EC 5.6.2.-]
* ino80b (128610319): INO80 complex subunit B isoform X1 [K11666]
* ino80c (128600005): INO80 complex subunit C [K11667]
* ino80da (128608910): INO80 complex subunit D [K11668]
* ino80db (128615743): INO80 complex subunit D-B [K11668]
* ino80e (128607689): INO80 complex subunit E [K11669]
* tfpt (128601399): TCF3 fusion partner [K11670]
* nfrkb (128622454): nuclear factor related to kappa-B-binding protein isoform X1 [K11671]
* mcrs1 (128625195): microspherule protein 1 isoform X1 [K11674]
* uchl5 (128613511): ubiquitin carboxyl-terminal hydrolase isozyme L5 isoform X1 [K05610; EC 3.4.19.12]
* ruvbl1 (128614951): ruvB-like 1 [K04499; EC 5.6.2.4]
* ruvbl2 (128603761): ruvB-like 2 [K11338; EC 5.6.2.3]
* actr5 (128607674): actin-related protein 5 [K11672]
* actr8 (128607649): actin-related protein 8 isoform X1 [K11673]
* yy1a (128613177): transcriptional repressor protein YY1a [K09201]
* yy1b (128601038): transcriptional repressor protein YY1b isoform X1 [K09201]
* srcap (128617341): helicase SRCAP [K11661; EC 5.6.2.-]
* dmap1 (128608312): DNA methyltransferase 1-associated protein 1 [K11324]
* yeats4 (128623438): YEATS domain-containing protein 4 [K11341]
* vps72a (128624772): vacuolar protein sorting 72 homolog a isoform X1 [K11664]
* 128622618: core histone macro-H2A.1 isoform X1 [K11251]
* 128612526: histone H2A [K11251]
* 128612527: histone H2A [K11251]
* 128614072: histone H2A [K11251]
* 128615363: histone H2A [K11251]
* 128620250: histone H2A [K11251]
* 128604613: histone H2A [K11251]
* 128604637: histone H2A [K11251]
* 128604650: histone H2A [K11251]
* 128604671: histone H2A-like [K11251]
* 128604723: histone H2A [K11251]
* 128604724: histone H2A [K11251]
* 128604795: histone H2A [K11251]
* 128604796: histone H2A [K11251]
* 128604917: histone H2A [K11251]
* 128604918: histone H2A [K11251]
* 128604919: histone H2A [K11251]
* 128604975: histone H2A [K11251]
* 128604976: histone H2A [K11251]
* 128620819: histone H2A.V [K11251]
* 128605585: core histone macro-H2A.2 [K11251]
* 128609966: histone H2A.Z [K11251]
* 128603706: histone H2AX [K11251]
* 128598928: histone H2A.V [K11251]
* 128601714: late histone H2A.2.2 [K11251]
* actr6 (128611545): actin-related protein 6 [K11662]
* znhit1 (128603453): zinc finger HIT domain-containing protein 1 [K11663]
* 128603456: zinc finger HIT domain-containing protein 1-like [K11663]
* ep400 (128607391): E1A-binding protein p400 isoform X1 [K11320; EC 5.6.2.-]
* trrap (128616534): transformation/transcription domain-associated protein isoform X1 [K08874]
* morf4l1 (128606717): mortality factor 4-like protein 1 [K11339]
* mrgbp (128619244): MRG/MORF4L-binding protein [K11343]
* brd8b (128618627): bromodomain-containing protein 8 isoform X1 [K11321]
* ing3 (128623564): inhibitor of growth protein 3 [K11319]
* epc2 (128608616): enhancer of polycomb homolog 2 [K11322]
* epc1a (128616817): enhancer of polycomb homolog 1 isoform X1 [K11322]
* epc1b (128624248): enhancer of polycomb homolog 1b isoform X1 [K11322]
* meaf6 (128618457): chromatin modification-related protein MEAF6 [K11344]
* kat5b (128603567): histone acetyltransferase KAT5b isoform X1 [K11304; EC 2.3.1.48]
